# PENK
Organism: Pan troglodytes

Receptors in cell-cell communication lists:
1. MRGPRX1: listed by ConnectomeDB2025; inferred from the human pair; PMID 11850634, 15163697
2. OGFR: listed by ConnectomeDB2025; inferred from the human pair; PMID 17332915
3. OPRD1: listed by ConnectomeDB2025; inferred from the human pair; PMID 39009835
4. OPRK1: listed by ConnectomeDB2025; inferred from the human pair; PMID 8624732
5. OPRM1 (Mu-type opioid receptor): listed by ConnectomeDB2025; inferred from the human pair; PMID 9689128